Translation factors in Salinilacihabitans rarus AD-4

Genome GCF_024296665.1 (Euryarchaeota); 13 of 21 orthologous groups present.

- SUI1, Translation initiation factor 1 (eIF-1/SUI1) (COG0023): NKG98_RS11750 (WP_254769468.1, 98 aa), NKG98_RS14370 (WP_254766601.1, 97 aa)
- Efp, Translation elongation factor P (EF-P)/translation initiation factor 5A (eIF-5A) (COG0231): NKG98_RS08455 (WP_254769217.1, 124 aa)
- InfA, Translation initiation factor IF-1 (COG0361): NKG98_RS08070 (WP_256558480.1, 94 aa), NKG98_RS12080 (WP_254766171.1, 95 aa)
- FusA, Translation elongation factor EF-G, a GTPase (COG0480): NKG98_RS10365 (WP_254765851.1, 728 aa)
- InfB, Translation initiation factor IF-2, a GTPase (COG0532): NKG98_RS15160 (WP_254766830.1, 599 aa)
- SUI2, Translation initiation factor 2, alpha subunit (eIF-2alpha) (COG1093): NKG98_RS00265 (WP_254767738.1, 266 aa)
- GCD2, Translation initiation factor 2B subunit, eIF-2B alpha/beta/delta family (COG1184): NKG98_RS03755 (WP_254768333.1, 283 aa), NKG98_RS14325 (WP_254766592.1, 453 aa), NKG98_RS16015 (WP_254767105.1, 326 aa)
- eRF1, Peptide chain release factor 1 (eRF1) (COG1503): NKG98_RS10690 (WP_254765912.1, 418 aa), NKG98_RS15945 (WP_254767087.1, 301 aa)
- GCD7, Translation initiation factor 2, beta subunit (eIF-2beta)/eIF-5 N-terminal domain (COG1601): NKG98_RS08080 (WP_254769146.1, 203 aa)
- TIF6, Translation initiation factor 6 (eIF-6) (COG1976): NKG98_RS13225 (WP_254766389.1, 220 aa)
- EFB1, Translation elongation factor EF-1beta (COG2092): NKG98_RS03495 (WP_254768285.1, 88 aa)
- TEF1, Translation elongation factor EF-1alpha (GTPase) (COG5256): NKG98_RS05565 (WP_254768671.1, 421 aa), NKG98_RS10000 (WP_254765780.1, 422 aa)
- GCD11, Translation initiation factor 2, gamma subunit (eIF-2gamma, GTPase) (COG5257): NKG98_RS14400 (WP_254766610.1, 416 aa)
Not found in this genome: TufA (COG0050), Pth (COG0193), PrfA (COG0216), Tsf (COG0264), InfC (COG0290), PrfB (COG1186), SelB (COG3276), PrfC (COG4108)
